L-homocysteine biosynthesis in Methylobacterium variabile

Class: Amino-acid biosynthesis. Proteins placed by automatic annotation (unreviewed entries).

Sub-pathway: L-homocysteine from S-adenosyl-L-homocysteine
Step 1 of 1: adenosylhomocysteinase (EC 3.13.2.1). Genes: ahcY (VQ02_14680, A0A0J6STB5)
  S-adenosyl-L-homocysteine + H2O = L-homocysteine + adenosine [RHEA:21708]
